S-adenosyl-L-methionine biosynthesis in Alkalibacillus haloalkaliphilus

Class: Amino-acid biosynthesis. Proteins placed by automatic annotation (unreviewed entries).

Sub-pathway: S-adenosyl-L-methionine from L-methionine
Step 1 of 1: methionine adenosyltransferase (EC 2.5.1.6). Genes: metK (AHA02nite_27530, A0A511W7F8)
  L-methionine + ATP + H2O = S-adenosyl-L-methionine + phosphate + diphosphate [RHEA:21080]
